Organism: Oxalicibacterium solurbis. Proteins placed by automatic annotation (unreviewed entries).

Sub-pathway: (S)-tetrahydrodipicolinate from L-aspartate
Step 1 of 4: aspartate kinase (EC 2.7.2.4). Genes: ask (GCM10011430_17180, A0A8J3F5Z9)
  L-aspartate + ATP = 4-phospho-L-aspartate + ADP [RHEA:23776]
Step 2 of 4: aspartate-semialdehyde dehydrogenase (EC 1.2.1.11). Genes: asd (GCM10011430_16560, A0A8J3F4F7)
  L-aspartate 4-semialdehyde + phosphate + NADP(+) = 4-phospho-L-aspartate + NADPH + H(+) [RHEA:24284]
Step 3 of 4: 4-hydroxy-tetrahydrodipicolinate synthase (EC 4.3.3.7). Genes: dapA (GCM10011430_03690, A0A8J3AU15)
  L-aspartate 4-semialdehyde + pyruvate = (2S,4S)-4-hydroxy-2,3,4,5-tetrahydrodipicolinate + H2O + H(+) [RHEA:34171]
Step 4 of 4: 4-hydroxy-tetrahydrodipicolinate reductase (EC 1.17.1.8). Genes: dapB (GCM10011430_12840, A0A8J3AVR8)
  (S)-2,3,4,5-tetrahydrodipicolinate + NADP(+) + H2O = (2S,4S)-4-hydroxy-2,3,4,5-tetrahydrodipicolinate + NADPH + H(+) [RHEA:35331]
  (S)-2,3,4,5-tetrahydrodipicolinate + NAD(+) + H2O = (2S,4S)-4-hydroxy-2,3,4,5-tetrahydrodipicolinate + NADH + H(+) [RHEA:35323]

Sub-pathway: LL-2,6-diaminopimelate from (S)-tetrahydrodipicolinate (succinylase route)
Step 1 of 3: 2,3,4,5-tetrahydropyridine-2,6-dicarboxylate N-succinyltransferase (EC 2.3.1.117). Genes: dapD (GCM10011430_17500, A0A8J3AZW1)
  (S)-2,3,4,5-tetrahydrodipicolinate + succinyl-CoA + H2O = (S)-2-succinylamino-6-oxoheptanedioate + CoA [RHEA:17325]
Step 3 of 3: succinyl-diaminopimelate desuccinylase (EC 3.5.1.18). Genes: dapE (GCM10011430_17470, A0A8J3F9E7)
  N-succinyl-(2S,6S)-2,6-diaminopimelate + H2O = (2S,6S)-2,6-diaminopimelate + succinate [RHEA:22608]

Sub-pathway: DL-2,6-diaminopimelate from LL-2,6-diaminopimelate
Step 1 of 1: diaminopimelate epimerase (EC 5.1.1.7). Genes: dapF (GCM10011430_09780, A0A8J3B2X1)
  (2S,6S)-2,6-diaminopimelate = meso-2,6-diaminopimelate [RHEA:15393]

Sub-pathway: L-lysine from DL-2,6-diaminopimelate
Step 1 of 1: diaminopimelate decarboxylase (EC 4.1.1.20). Genes: lysA (GCM10011430_19930, A0A8J3AWF5)
  meso-2,6-diaminopimelate + H(+) = L-lysine + CO2 [RHEA:15101]

Pathway: L-lysine biosynthesis via DAP pathway (amino-acid biosynthesis) in Oxalicibacterium solurbis.
